Organism: Litorivita pollutaquae. Proteins placed by automatic annotation (unreviewed entries).

Member: D-alanine--D-alanine ligase (EC 6.3.2.4). Genes: ddl (DI396_06420, A0A2V4NE88)
  2 D-alanine + ATP = D-alanyl-D-alanine + ADP + phosphate + H(+) [RHEA:11224]
Member: UDP-N-acetylmuramate dehydrogenase (EC 1.3.1.98). Genes: murB (DI396_06425, A0A2V4N1B6)
  UDP-N-acetyl-alpha-D-muramate + NADP(+) = UDP-N-acetyl-3-O-(1-carboxyvinyl)-alpha-D-glucosamine + NADPH + H(+) [RHEA:12248]
Member: glutamate racemase (EC 5.1.1.3). Genes: murI (DI396_00595, A0A2V4NH08)
  L-glutamate = D-glutamate [RHEA:12813]
Member: UDP-N-acetylmuramoyl-L-alanine--D-glutamate ligase (EC 6.3.2.9). Genes: murD (DI396_06475, A0A2V4NE98)
  UDP-N-acetyl-alpha-D-muramoyl-L-alanine + D-glutamate + ATP = UDP-N-acetyl-alpha-D-muramoyl-L-alanyl-D-glutamate + ADP + phosphate + H(+) [RHEA:16429]
Member: UDP-N-acetylglucosamine 1-carboxyvinyltransferase (EC 2.5.1.7). Genes: murA (DI396_15040, A0A2V4NA58)
  phosphoenolpyruvate + UDP-N-acetyl-alpha-D-glucosamine = UDP-N-acetyl-3-O-(1-carboxyvinyl)-alpha-D-glucosamine + phosphate [RHEA:18681]
Member: UDP-N-acetylmuramate--L-alanine ligase (EC 6.3.2.8). Genes: murC (DI396_06455, A0A2V4NFA9)
  UDP-N-acetyl-alpha-D-muramate + L-alanine + ATP = UDP-N-acetyl-alpha-D-muramoyl-L-alanine + ADP + phosphate + H(+) [RHEA:23372]
Member: UDP-N-acetylmuramoyl-L-alanyl-D-glutamate--2,6-diaminopimelate ligase (EC 6.3.2.13). Genes: murE (DI396_06490, A0A2V4MPG3)
  UDP-N-acetyl-alpha-D-muramoyl-L-alanyl-D-glutamate + meso-2,6-diaminopimelate + ATP = UDP-N-acetyl-alpha-D-muramoyl-L-alanyl-gamma-D-glutamyl-meso-2,6-diaminopimelate + ADP + phosphate + H(+) [RHEA:23676]
Member: peptidoglycan glycosyltransferase (EC 2.4.99.28). Genes: mtgA (DI396_11020, A0A2V4MTI1), DI396_05680 (A0A2V4N0U6), DI396_12620 (A0A2V4NBK7), mrdB (DI396_07285, A0A2V4NNE1)
  [GlcNAc-(1->4)-Mur2Ac(oyl-L-Ala-gamma-D-Glu-L-Lys-D-Ala-D-Ala)](n)-di-trans,octa-cis-undecaprenyl diphosphate + beta-D-GlcNAc-(1->4)-Mur2Ac(oyl-L-Ala-gamma-D-Glu-L-Lys-D-Ala-D-Ala)-di-trans,octa-cis-undecaprenyl diphosphate = [GlcNAc-(1->4)-Mur2Ac(oyl-L-Ala-gamma-D-Glu-L-Lys-D-Ala-D-Ala)](n+1)-di-trans,octa-cis-undecaprenyl diphosphate + di-trans,octa-cis-undecaprenyl diphosphate + H(+) [RHEA:23708]
Member: UDP-N-acetylmuramoyl-tripeptide--D-alanyl-D-alanine ligase (EC 6.3.2.10). Genes: murF (DI396_06485, A0A2V4N1C5)
  D-alanyl-D-alanine + UDP-N-acetyl-alpha-D-muramoyl-L-alanyl-gamma-D-glutamyl-meso-2,6-diaminopimelate + ATP = UDP-N-acetyl-alpha-D-muramoyl-L-alanyl-gamma-D-glutamyl-meso-2,6-diaminopimeloyl-D-alanyl-D-alanine + ADP + phosphate + H(+) [RHEA:28374]
Member: phospho-N-acetylmuramoyl-pentapeptide-transferase (EC 2.7.8.13). Genes: mraY (DI396_06480, A0A2V4MT37)
  UDP-N-acetyl-alpha-D-muramoyl-L-alanyl-gamma-D-glutamyl-meso-2,6-diaminopimeloyl-D-alanyl-D-alanine + di-trans,octa-cis-undecaprenyl phosphate = di-trans,octa-cis-undecaprenyl diphospho-N-acetyl-alpha-D-muramoyl-L-alanyl-D-glutamyl-meso-2,6-diaminopimeloyl-D-alanyl-D-alanine + UMP [RHEA:28386]
Member: undecaprenyldiphospho-muramoylpentapeptide beta-N-acetylglucosaminyltransferase (EC 2.4.1.227). Genes: murG (DI396_06460, A0A2V4MWL0)
  di-trans,octa-cis-undecaprenyl diphospho-N-acetyl-alpha-D-muramoyl-L-alanyl-D-glutamyl-meso-2,6-diaminopimeloyl-D-alanyl-D-alanine + UDP-N-acetyl-alpha-D-glucosamine = di-trans,octa-cis-undecaprenyl diphospho-[N-acetyl-alpha-D-glucosaminyl-(1->4)]-N-acetyl-alpha-D-muramoyl-L-alanyl-D-glutamyl-meso-2,6-diaminopimeloyl-D-alanyl-D-alanine + UDP + H(+) [RHEA:31227]
Other members. Genes: DI396_14045 (A0A2V4MJ61), DI396_14275 (A0A2V4MJ92), DI396_09210 (A0A2V4MLR3), DI396_14125 (A0A2V4MM33), mviN (DI396_07170, A0A2V4MMD7), DI396_04705 (A0A2V4MNJ0), DI396_14290 (A0A2V4MRE6), DI396_09595 (A0A2V4MU49), DI396_09220 (A0A2V4N114), DI396_03510 (A0A2V4NGQ9)

Pathway: peptidoglycan biosynthesis (cell wall biogenesis) in Litorivita pollutaquae.
